# Chromatin organisation > post-translational histone modification > histone lysine methylation > class-V histone methyltransferase (Suvar)

Organism: Capsicum annuum
Source: MapMan bin assignment (PLAZA 5.0)

Genes assigned to this bin (6):
- CAN.G941.29
- CAN.G1487.2
- CAN.G220.78
- CAN.G771.39
- CAN.G106.27
- CAN.G836.12

Identifier: 12.3.3.6
Parent bin: Chromatin organisation > post-translational histone modification > histone lysine methylation
